Pathway: Novobiocin biosynthesis - Flavobacterium commune
KEGG pathway fcm00401
Organism: Flavobacterium commune (Prokaryotes > Bacteria > Bacteroidota > Flavobacterium)
Projected from a reference pathway through KEGG orthologs, so not all of it need apply to this organism.
Class: Metabolism > Biosynthesis of other secondary metabolites

[Reactions]
  L-Tyrosine <=> 3-(4-Hydroxyphenyl)pyruvate. L-Tyrosine + 2-Oxoglutarate <=> 3-(4-Hydroxyphenyl)pyruvate + L-Glutamate (R00734, EC 2.6.1.1, 2.6.1.9). Catalysed by aspartate aminotransferase: BIW12_02920, BIW12_09455; histidinol-phosphate aminotransferase: BIW12_14570.
  Prephenate => 3-(4-Hydroxyphenyl)pyruvate. Prephenate + NAD+ <=> 3-(4-Hydroxyphenyl)pyruvate + CO2 + NADH + H+ (R01728, EC 1.3.1.12). Catalysed by prephenate dehydrogenase: BIW12_04085.
